Pathway: Pantothenate and CoA biosynthesis - Dolichospermum flos-aquae
KEGG pathway dfs00770
Organism: Dolichospermum flos-aquae (Prokaryotes > Bacteria > Cyanobacteriota > Dolichospermum)
Genes are placed on KEGG's reference pathway by orthology. The organism may not use every step.
Class: Metabolism > Metabolism of cofactors and vitamins

Pantothenate biosynthesis, valine/L-aspartate => pantothenate (module M00119, complete in this genome):
(1) L-Valine <=> 3-Methyl-2-oxobutanoic acid. L-Valine + 2-Oxoglutarate <=> 3-Methyl-2-oxobutanoic acid + L-Glutamate (R01214, EC 2.6.1.42). Catalysed by branched-chain amino acid aminotransferase: HGD76_14685.
(2) 3-Methyl-2-oxobutanoic acid => 2-Dehydropantoate. 5,10-Methylenetetrahydrofolate + 3-Methyl-2-oxobutanoic acid + H2O <=> Tetrahydrofolate + 2-Dehydropantoate (R01226, EC 2.1.2.11). Catalysed by 3-methyl-2-oxobutanoate hydroxymethyltransferase: panB (HGD76_00330).
(3) 2-Dehydropantoate <=> (R)-Pantoate. (R)-Pantoate + NADP+ <=> 2-Dehydropantoate + NADPH + H+ (R02472, EC 1.1.1.169). Catalysed by 2-dehydropantoate 2-reductase: HGD76_09910.
(4) New starting compound: L-Aspartate => beta-Alanine. L-Aspartate <=> beta-Alanine + CO2 (R00489, EC 4.1.1.11). Catalysed by aspartate 1-decarboxylase: HGD76_17900.
(5) (R)-Pantoate + beta-Alanine => Pantothenate. ATP + (R)-Pantoate + beta-Alanine <=> AMP + Diphosphate + Pantothenate (R02473, EC 6.3.2.1). Catalysed by pantoate ligase / CMP/dCMP kinase: HGD76_12415.

Coenzyme A biosynthesis, pantothenate => CoA (module M00120, complete in this genome):
(1) Pantothenate => D-4'-Phosphopantothenate. ATP + Pantothenate <=> ADP + D-4'-Phosphopantothenate (R03018, EC 2.7.1.33). Catalysed by type III pantothenate kinase: HGD76_14360.
(2) D-4'-Phosphopantothenate => (R)-4'-Phosphopantothenoyl-L-cysteine. CTP + D-4'-Phosphopantothenate + L-Cysteine <=> CMP + Diphosphate + (R)-4'-Phosphopantothenoyl-L-cysteine (R04231, EC 6.3.2.5). Catalysed by phosphopantothenoylcysteine decarboxylase / phosphopantothenate---cysteine ligase: coaBC (HGD76_12485).
(3) (R)-4'-Phosphopantothenoyl-L-cysteine => Pantetheine 4'-phosphate. (R)-4'-Phosphopantothenoyl-L-cysteine <=> Pantetheine 4'-phosphate + CO2 (R03269, EC 4.1.1.36). Catalysed by phosphopantothenoylcysteine decarboxylase / phosphopantothenate---cysteine ligase: coaBC.
(4) Pantetheine 4'-phosphate <=> Dephospho-CoA. ATP + Pantetheine 4'-phosphate <=> Diphosphate + Dephospho-CoA (R03035, EC 2.7.7.3). Catalysed by pantetheine-phosphate adenylyltransferase: coaD (HGD76_05690).
(5) Dephospho-CoA => CoA. ATP + Dephospho-CoA <=> ADP + CoA (R00130, EC 2.7.1.24). Catalysed by dephospho-CoA kinase: HGD76_19415.

Further reactions:
- 3-Aminopropanal => beta-Alanine. 3-Aminopropanal + NAD+ + H2O <=> beta-Alanine + NADH + H+ (R00904, EC 1.2.1.3). Catalysed by aldehyde dehydrogenase (NAD+): HGD76_22405.
- CoA + Apo-[acyl-carrier protein] => Acyl-carrier protein + Adenosine 3',5'-bisphosphate. CoA + Apo-[acyl-carrier protein] <=> Adenosine 3',5'-bisphosphate + Acyl-carrier protein (R01625, EC 2.7.8.-). Catalysed by 4'-phosphopantetheinyl transferase: HGD76_20415.
- Pyruvate => (S)-2-Acetolactate. (S)-2-Acetolactate + CO2 <=> 2 Pyruvate (R00226, EC 2.2.1.6). Catalysed by acetolactate synthase I/II/III large subunit: HGD76_12825, ilvB (HGD76_21085); acetolactate synthase I/III small subunit: ilvN (HGD76_22040).
- (S)-2-Acetolactate => (R)-2,3-Dihydroxy-3-methylbutanoate. (R)-2,3-Dihydroxy-3-methylbutanoate + NADP+ <=> (S)-2-Acetolactate + NADPH + H+ (R04439, EC 1.1.1.86). Catalysed by ketol-acid reductoisomerase: ilvC (HGD76_14750).
- (R)-2,3-Dihydroxy-3-methylbutanoate => 3-Methyl-2-oxobutanoic acid. (R)-2,3-Dihydroxy-3-methylbutanoate <=> 3-Methyl-2-oxobutanoic acid + H2O (R04441, EC 4.2.1.9). Catalysed by dihydroxy-acid dehydratase: ilvD (HGD76_04855).
- Pantetheine => Pantetheine 4'-phosphate. ATP + Pantetheine <=> ADP + Pantetheine 4'-phosphate (R02971, EC 2.7.1.33). Catalysed by type III pantothenate kinase: HGD76_14360.
- N-((R)-Pantothenoyl)-L-cysteine => (R)-4'-Phosphopantothenoyl-L-cysteine. ATP + N-((R)-Pantothenoyl)-L-cysteine <=> ADP + (R)-4'-Phosphopantothenoyl-L-cysteine (R04391, EC 2.7.1.33). Catalysed by type III pantothenate kinase: HGD76_14360.

Modules complete in this genome:
- Valine/isoleucine biosynthesis, pyruvate => valine / 2-oxobutanoate => isoleucine (M00019)
- Pantothenate biosynthesis, valine/L-aspartate => pantothenate (M00119)
- Coenzyme A biosynthesis, pantothenate => CoA (M00120)
